Pathway: Aminoacyl-tRNA biosynthesis - Mycolicibacterium neoaurum NRRL B-3805
KEGG pathway myn00970
Organism: Mycolicibacterium neoaurum NRRL B-3805 (Prokaryotes > Bacteria > Actinomycetota > Mycolicibacterium)
Derived from the reference map by orthology, which does not show that the pathway is active here.
Class: Genetic Information Processing > Translation

[Reactions]
  L-Asparaginyl-tRNA(Asn) => L-Aspartyl-tRNA(Asn). L-Asparaginyl-tRNA(Asn) + L-Glutamate + Orthophosphate + ADP <=> L-Aspartyl-tRNA(Asn) + L-Glutamine + ATP + H2O (R04212, EC 6.3.5.6). Catalysed by aspartyl-tRNA(Asn)/glutamyl-tRNA(Gln) amidotransferase subunit A: MyAD_06675, MyAD_10360; aspartyl-tRNA(Asn)/glutamyl-tRNA(Gln) amidotransferase subunit B: MyAD_10375; aspartyl-tRNA(Asn)/glutamyl-tRNA(Gln) amidotransferase subunit C: MyAD_10355.
  Glutaminyl-tRNA => L-Glutamyl-tRNA(Gln). Glutaminyl-tRNA + L-Glutamate + Orthophosphate + ADP <=> L-Glutamyl-tRNA(Gln) + L-Glutamine + ATP + H2O (R03905, EC 6.3.5.7). Catalysed by aspartyl-tRNA(Asn)/glutamyl-tRNA(Gln) amidotransferase subunit A: MyAD_06675, MyAD_10360; aspartyl-tRNA(Asn)/glutamyl-tRNA(Gln) amidotransferase subunit B: MyAD_10375; aspartyl-tRNA(Asn)/glutamyl-tRNA(Gln) amidotransferase subunit C: MyAD_10355.
  L-Glutamate => L-Glutamyl-tRNA(Glu). tRNA(Glu) + L-Glutamate + ATP <=> L-Glutamyl-tRNA(Glu) + Diphosphate + AMP (R05578, EC 6.1.1.17). Catalysed by glutamyl-tRNA synthetase: MyAD_00020, MyAD_10460.

[Other genes on the map]
  MyAD_02075: tRNA-Ala [K14218]
  MyAD_09780: tRNA-Ala [K14218]
  MyAD_21910: tRNA-Ala [K14218]
  MyAD_00210: tRNA-Arg [K14219]
  MyAD_19275: tRNA-Arg [K14219]
  MyAD_19910: tRNA-Arg [K14219]
  MyAD_22305: tRNA-Arg [K14219]
  MyAD_18275: tRNA-Asn [K14220]
  MyAD_23040: tRNA-Asp [K14221]
  MyAD_12125: tRNA-Cys [K14222]
  MyAD_17065: tRNA-Cys [K14222]
  MyAD_10465: tRNA-Gln [K14223]
  MyAD_21680: tRNA-Gln [K14223]
  MyAD_10470: tRNA-Glu [K14224]
  MyAD_23045: tRNA-Glu [K14224]
  MyAD_04180: tRNA-Gly [K14225]
  MyAD_12130: tRNA-Gly [K14225]
  MyAD_19015: tRNA-Gly [K14225]
  MyAD_19390: tRNA-His [K14226]
  MyAD_02080: tRNA-Ile [K14227]
  MyAD_01990: tRNA-Leu [K14228]
  MyAD_13805: tRNA-Leu [K14228]
  MyAD_17185: tRNA-Leu [K14228]
  MyAD_19595: tRNA-Leu [K14228]
  MyAD_21390: tRNA-Leu [K14228]
  MyAD_19415: tRNA-Lys [K14229]
  MyAD_23050: tRNA-Lys [K14229]
  MyAD_06120: tRNA-Met [K14230]
  MyAD_08725: tRNA-Met [K14230]
  MyAD_18160: tRNA-Met [K14230]
  MyAD_23035: tRNA-Phe [K14231]
  MyAD_16685: tRNA-Pro [K14232]
  MyAD_19010: tRNA-Pro [K14232]
  MyAD_24940: tRNA-Pro [K14232]
  MyAD_00130: tRNA-Ser [K14233]
  MyAD_00215: tRNA-Ser [K14233]
  MyAD_00265: tRNA-Ser [K14233]
  MyAD_25280: tRNA-Ser [K14233]
  MyAD_06115: tRNA-Thr [K14234]
  MyAD_23460: tRNA-Thr [K14234]
  MyAD_24755: tRNA-Thr [K14234]
  MyAD_06145: tRNA-Trp [K14235]
  MyAD_05955: tRNA-Tyr [K14236]
  MyAD_12120: tRNA-Val [K14237]
  MyAD_12145: tRNA-Val [K14237]
  MyAD_17910: tRNA-Val [K14237]
